Carbohydrate-active enzymes of one genome, by CAZy family (locus or protein name [GenBank protein]).
Glycoside Hydrolases (GH) in 35 proteins; GlycosylTransferases (GT) in 43 proteins; Polysaccharide Lyases (PL) in 4 proteins; Carbohydrate Esterases (CE) in 4 proteins; Auxiliary Activitys (AA) in 2 proteins; Carbohydrate-Binding Modules (CBM) in 12 proteins

GH1 (1): PSPA7_2629 [ABR81477.1]
GH3 (2): PSPA7_3580 [ABR82387.1]; PSPA7_2154 [ABR82277.1]
GH13 (5): PSPA7_3106 [ABR86191.1]; PSPA7_3104 [ABR85909.1]; PSPA7_3144 [ABR85007.1]; PSPA7_3154 [ABR84447.1]; PSPA7_3155 [ABR81559.1]
GH18+CBM12 (1): PSPA7_2949 [ABR83459.1]
GH19 (2): PSPA7_2430 [ABR85917.1]; PSPA7_0773 [ABR81692.1]
GH23 (3): PSPA7_2289 [ABR84319.1]; PSPA7_2138 [ABR83532.1]; PSPA7_1353 [ABR80890.1]
GH23+CBM50+CBM50+CBM50 (1): PSPA7_3484 (MltD) [ABR82581.2]
GH24 (2): peptidoglycan endo-β-1,4-N-acetylmuramidase (PSPA7_0693) [ABR86835.1]; PSPA7_5063 [ABR81386.1]
GH37 (1): PSPA7_2843 [ABR83668.1]
GH39 (1): PSPA7_3004 [ABR81595.1]
GH73 (1): PSPA7_4292 [ABR83313.1]
GH77 (1): PSPA7_3143 [ABR84186.1]
GH102 (1): PSPA7_4166 [ABR82645.1]
GH103 (4): PSPA7_4208 [ABR86498.1]; PSPA7_1108 [ABR86187.1]; PSPA7_1115 [ABR82443.1]; PSPA7_5017 [ABR81844.1]
GH166+CE21 (1): PSPA7_2073 [ABR86136.2]
GH186 (1): PSPA7_5817 [ABR83270.1]
GHnc (4): PSPA7_4498 [ABR86389.1]; PSPA7_3012 [ABR83234.1]; PSPA7_2198 [ABR85838.1]; PSPA7_1109 [ABR86318.1]
GT1 (1): PSPA7_1648 [ABR84881.1]
GT2 (7): PSPA7_1604 [ABR86097.1]; PSPA7_4803 [ABR85103.1]; PSPA7_3008 [ABR84258.1]; PSPA7_5816 [ABR83940.1]; PSPA7_5735 [ABR83147.1]; PSPA7_5538 [ABR82397.1]; PSPA7_1592 [ABR82378.1]
GT2+GT2 (1): PSPA7_4280 [ABR84947.1]
GT4 (15): PSPA7_1909 [ABR86676.1]; PSPA7_3002 [ABR85656.1]; PSPA7_5745 [ABR85017.1]; PSPA7_5739 [ABR84709.1]; PSPA7_6257 [ABR84078.1]; PSPA7_3003 [ABR83920.1]; PSPA7_3005 [ABR83793.1]; PSPA7_6256 [ABR83673.1]; PSPA7_4678 [ABR83506.1]; PSPA7_6239 [ABR83376.1]; PSPA7_6238 [ABR83218.1]; PSPA7_1983 [ABR82727.1]; PSPA7_4878 [ABR82041.1]; PSPA7_6237 [ABR81887.1]; PSPA7_2078 [ABR81491.2]
GT5 (1): PSPA7_3141 [ABR84969.1]
GT9 (2): PSPA7_5746 [ABR86743.1]; PSPA7_5747 [ABR83011.1]
GT19 (1): PSPA7_1496 [ABR83312.1]
GT28 (1): PSPA7_4984 [ABR82173.1]
GT30 (1): PSPA7_5723 [ABR81346.1]
GT35 (1): PSPA7_3164 [ABR83996.1]
GT51 (3): PSPA7_0477 [ABR84827.3]; PSPA7_5782 [ABR81823.1]; PSPA7_5415 [ABR80659.1]
GT83 (2): PSPA7_1589 [ABR84563.1]; PSPA7_5537 [ABR82546.1]
GT104 (1): PSPA7_2303 [ABR83791.1]
GT119 (2): PSPA7_4985 (FtsW) [ABR83180.1]; PSPA7_1107 (MrdB) [ABR82831.1]
GT121 (1): PSPA7_5734 [ABR81299.1]
GTnc (3): PSPA7_4731 [ABR85034.1]; PSPA7_6471 [QCB64640.1]; PSPA7_5160 [ABR86283.1]
PL5 (1): PSPA7_1598 [ABR80788.1]
PL7 (3): PSPA7_4213 [ABR82951.1]; PSPA7_2458 [ABR82406.1]; PSPA7_3520 [ABR80770.1]
CE4 (1): PSPA7_3818 [ABR81342.1]
CE9 (1): PSPA7_1360 [ABR82200.1]
CE11 (1): PSPA7_4978 [ABR84487.1]
AA10+CBM73 (2): PSPA7_1419 (CbpE) [ABR86751.1]; PSPA7_4667 (CbpD) [ABR83391.1]
CBM5+CBM5 (1): PSPA7_4057 [ABR83361.1]
CBM48+GH13 (3): PSPA7_3142 [ABR85756.1]; PSPA7_3153 [ABR83355.1]; PSPA7_3146 [ABR82026.1]
CBM50 (2): PSPA7_1516 [ABR85049.1]; PSPA7_5676 (AmiB) [ABR86279.2]
CBMnc+CBM22 (1): PSPA7_2446 [ABR81119.1]

The entry described above is Pseudomonas paraeruginosa PA7.